Glycerophospholipid metabolism in Anaerotalea alkaliphila

Class: Membrane lipid metabolism. Proteins placed by automatic annotation (unreviewed entries).

Member: glycerol-3-phosphate dehydrogenase [NAD(P)(+)] (EC 1.1.1.94); glycerol-3-phosphate dehydrogenase (NAD(+)) (EC 1.1.1.8). Genes: gpsA (GXN74_00955, A0A7X5HTD3)
  sn-glycerol 3-phosphate + NAD(+) = dihydroxyacetone phosphate + NADH + H(+) [RHEA:11092]
  sn-glycerol 3-phosphate + NADP(+) = dihydroxyacetone phosphate + NADPH + H(+) [RHEA:11096]
